16S rRNA modification in Glycocaulis alkaliphilus 6B-8

Genome GCF_004000605.1 (Alphaproteobacteria); 11 of 16 orthologous groups present.

- RsmA, 16S rRNA A1518 and A1519 N6-dimethyltransferase RsmA/KsgA/DIM1 (COG0030; EC 2.1.1.182): X907_RS04050 (WP_127565763.1, 286 aa)
- RsmB, 16S rRNA C967 or C1407 C5-methylase, RsmB/RsmF family (COG0144; EC 2.1.1.176): X907_RS01625 (WP_233352470.1, 447 aa), X907_RS03625 (WP_127565684.1, 437 aa)
- RsmD, 16S rRNA G966 N2-methylase RsmD (COG0742; EC 2.1.1.171): X907_RS04655 (WP_127565862.1, 186 aa)
- RsmE, 16S rRNA U1498 N3-methylase RsmE (COG1385; EC 2.1.1.193): X907_RS04745 (WP_127565879.1, 255 aa)
- RsmG, 16S rRNA G527 N7-methylase RsmG (COG0357; EC 2.1.1.170): X907_RS00400 (WP_127565098.1, 217 aa)
- RmsH, 16S rRNA C1402 N4-methylase RsmH (COG0275; EC 2.1.1.199): X907_RS03235 (WP_127565613.1, 331 aa)
- RsmI, 16S rRNA C1402 (ribose-2'-O) methylase RsmI (COG0313; EC 2.1.1.198): X907_RS12645 (WP_170175557.1, 252 aa)
- RimM, 16S rRNA maturation factor RimM (COG0806): X907_RS13575 (WP_127568893.1, 174 aa)
- RsuA, 16S rRNA U516 or 23S rRNA U2605 pseudouridylate synthase RsuA (COG1187; EC 5.4.99.19): X907_RS04660 (WP_127565863.1, 321 aa)
- YbeY, 16S rRNA maturation RNase YbeY (COG0319): X907_RS00900 (WP_233352450.1, 154 aa)
- RlmE, 16S rRNA U1369 methylase RlmE/FtsJ (COG0293): X907_RS12350 (WP_127568453.1, 243 aa)
Not found in this genome: RsmC (COG2813), IMP4 (COG2136), Nop10 (COG2260), Tsr3 (COG2042), GAR1 (COG3277)
